Nitrate reduction (assimilation) in Meiothermus luteus

Class: Nitrogen metabolism. Proteins placed by automatic annotation (unreviewed entries).

Other members. Genes: nasD (Mlute_00243, A0A399F0C0)
